Biosynthesis of unsaturated fatty acids - Ferrovibrio terrae
KEGG pathway fer01040
Organism: Ferrovibrio terrae (Prokaryotes > Bacteria > Alphaproteobacteria > Ferrovibrio)
The steps and any description are KEGG's general ones. This genome's genes are matched to them by orthology.
Class: Metabolism > Lipid metabolism

[Reactions]
- Palmitoyl-CoA => Hexadecanoic acid. Palmitoyl-CoA + H2O <=> CoA + Hexadecanoic acid (R01274, EC 3.1.2.2, 3.1.2.-). Catalysed by acyl-CoA thioesterase I: FNB15_10445, FNB15_11465; acyl-CoA thioesterase: FNB15_18485.
